L-valine biosynthesis

Organism: Linum usitatissimum
Source: FlaxCyc enzyme list, placed on PMN pathways by enzyme name (computationally predicted pathway/genome database)

Identifier: VALSYN-PWY
Pathway class: L-valine Biosynthesis
Part of: superpathway of branched chain amino acid biosynthesis; superpathway of isoleucine and valine biosynthesis
Linked pathways: 3-methyl-2-oxobutanoate -> phosphopantothenate biosynthesis I -> L-alanine biosynthesis I -> L-leucine biosynthesis
Evidence in the reference record: experimental

Summary (from the reference record of this pathway):
All three branched-chain amino acids, leucine, isoleucine and valine, are essential amino acids, which human and animals must obtain from their diet. The biosynthesis pathways in plants are largely inferred from microbial pathways. Valine and leucine are both derived from pyruvate. Their biosynthesis shares the same initial steps. On the other hand, isoleucine is derived from threonine. However, the isoleucine biosynthesis pathway is almost parallel to valine biosynthesis, except for its first step which involves a threonine deaminase. These two pathways share four common enzymes, each enzyme has dual substrate specificity. Many steps in the branched-chain amino acid biosynthesis pathways are commercially significant targets for herbicides. They include threonine deaminase, acetolactate synthase, and ketol-acid reductoisomerase. This pathway occurs in plastids.

Reactions in order:
1. H+ + 2 pyruvate => (S)-2-acetolactate + CO2 (EC 2.2.1.6; ACETOLACTSYN-RXN)
   enzyme: acetolactate synthase, encoded by LUS10025595.G, LUS10029955.G, LUS10032040.G, LUS10032037.G, LUS10032041.G, LUS10035207.G, LUS10035359.G, LUS10016751.G, LUS10022445.G, LUS10022446.G, LUS10027061.G
2. (S)-2-acetolactate + NADPH + H+ => (2R)-2,3-dihydroxy-3-methylbutanoate + NADP+ (EC 1.1.1.86; ACETOLACTREDUCTOISOM-RXN)
   enzyme: (2R)-2,3-dihydroxy-3-methylbutanoate:NADP+ oxidoreductase (isomerizing), encoded by LUS10022849.G, LUS10011918.G
3. (2R)-2,3-dihydroxy-3-methylbutanoate => 3-methyl-2-oxobutanoate + H2O (EC 4.2.1.9; DIHYDROXYISOVALDEHYDRAT-RXN)
   enzyme: 2,3-dihydroxy-isovalerate dehydratase, encoded by LUS10034822.G, LUS10043131.G, LUS10043132.G, LUS10032616.G, LUS10032617.G, LUS10033370.G
4. L-glutamate + 3-methyl-2-oxobutanoate <=> L-valine + 2-oxoglutarate (EC 2.6.1.42; BRANCHED-CHAINAMINOTRANSFERVAL-RXN)
   no enzyme is linked to this step in the database

Genes (19): LUS10025595.G, LUS10029955.G, LUS10032040.G, LUS10032037.G, LUS10032041.G, LUS10035207.G, LUS10035359.G, LUS10016751.G, LUS10022445.G, LUS10022446.G, LUS10027061.G, LUS10022849.G, LUS10011918.G, LUS10034822.G, LUS10043131.G, LUS10043132.G, LUS10032616.G, LUS10032617.G, LUS10033370.G
